Pyridoxine 5'-phosphate biosynthesis in Terrimicrobium sacchariphilum

Class: Cofactor biosynthesis. Proteins placed by automatic annotation (unreviewed entries).

Sub-pathway: pyridoxine 5'-phosphate from D-erythrose 4-phosphate
Step 5 of 5: pyridoxine 5'-phosphate synthase (EC 2.6.99.2). Genes: pdxJ (TSACC_21580, A0A146G6M7)
  3-amino-2-oxopropyl phosphate + 1-deoxy-D-xylulose 5-phosphate = pyridoxine 5'-phosphate + phosphate + 2 H2O + H(+) [RHEA:15265]
